Folate biosynthesis in Candidatus Nitrosymbiomonas proteolyticus

Genome GCA_017347465.1 (Other_Bacteria); 7 of 9 orthologous groups present.

- FolE2, GTP cyclohydrolase II (COG1469; EC 3.5.4.16): NPRO_14480 (BBO23853.1, 268 aa)
- NIF3, GTP cyclohydrolase II (COG0327; EC 3.5.4.16): NPRO_23770 (BBO24782.1, 367 aa)
- PhoA, Alkaline phosphatase (COG1785; EC 3.1.3.1): NPRO_20710 (BBO24476.1, 510 aa)
- FolB, Dihydroneopterin aldolase (COG1539; EC 4.1.2.25): NPRO_24160 (BBO24821.1, 118 aa)
- FolK, 7,8-dihydro-6-hydroxymethylpterin-pyrophosphokinase (COG0801; EC 2.7.6.3): NPRO_05530 (BBO22958.1, 170 aa)
- FolP, Dihydropteroate synthase (COG0294; EC 2.5.1.15): NPRO_11390 (BBO23544.1, 274 aa)
- FolC, Folylpolyglutamate synthase/Dihydrofolate synthase (COG0285; EC 6.3.2.12;EC 6.3.2.17): NPRO_17200 (BBO24125.1, 440 aa)
Not found in this genome: FolE (COG0302), FolA (COG0262)
